Organism: Ceratophyllum demersum
Source: MapMan bin assignment (PLAZA 5.0)

Genes assigned to this bin (2):
- CDE04G2800
- CDE07G0450

MapMan bin: Cellular respiration > tricarboxylic acid cycle > isocitrate dehydrogenase heterodimer > catalytic component
Identifier: 2.3.3.1
Parent bin: Cellular respiration > tricarboxylic acid cycle > isocitrate dehydrogenase heterodimer
